Tetrahydrofolate biosynthesis in Brassica napus

Class: Cofactor biosynthesis. Proteins placed by automatic annotation (unreviewed entries).

Sub-pathway: 2-amino-4-hydroxy-6-hydroxymethyl-7,8-dihydropteridine diphosphate from 7,8-dihydroneopterin triphosphate
Step 3 of 4: dihydroneopterin aldolase (EC 4.1.2.25). Genes: BnaA05g27330D (GSBRNA2T00000270001, A0A078F5V2), BnaA05g27340D (GSBRNA2T00000271001, A0A078F9P1), BnaAnng09490D (GSBRNA2T00088435001, A0A078ICS6)
  7,8-dihydroneopterin = 6-hydroxymethyl-7,8-dihydropterin + glycolaldehyde [RHEA:10540]

Sub-pathway: 4-aminobenzoate from chorismate
Step 1 of 2: aminodeoxychorismate synthase (EC 2.6.1.85). Genes: BnaA04g16750D (GSBRNA2T00050381001, A0A078H2U3), BnaA07g14330D (GSBRNA2T00088399001, A0A078IFC7), BnaCnng46040D (GSBRNA2T00045396001, A0A078JHP7)
  chorismate + L-glutamine = 4-amino-4-deoxychorismate + L-glutamate [RHEA:11672]

Sub-pathway: 7,8-dihydrofolate from 2-amino-4-hydroxy-6-hydroxymethyl-7,8-dihydropteridine diphosphate and 4-aminobenzoate
Step 1 of 2: dihydropteroate synthase (EC 2.5.1.15); 2-amino-4-hydroxy-6-hydroxymethyldihydropteridine diphosphokinase (EC 2.7.6.3). Genes: BnaA01g06970D (GSBRNA2T00076837001, A0A078I0D7)
  (7,8-dihydropterin-6-yl)methyl diphosphate + 4-aminobenzoate = 7,8-dihydropteroate + diphosphate [RHEA:19949]
  6-hydroxymethyl-7,8-dihydropterin + ATP = (7,8-dihydropterin-6-yl)methyl diphosphate + AMP + H(+) [RHEA:11412]

Sub-pathway: 5,6,7,8-tetrahydrofolate from 7,8-dihydrofolate
Step 1 of 1: dihydrofolate reductase (EC 1.5.1.3); thymidylate synthase (EC 2.1.1.45). Genes: BnaA03g52900D (GSBRNA2T00081771001, A0A078I5G1)
  (6S)-5,6,7,8-tetrahydrofolate + NADP(+) = 7,8-dihydrofolate + NADPH + H(+) [RHEA:15009]
  dUMP + (6R)-5,10-methylene-5,6,7,8-tetrahydrofolate = 7,8-dihydrofolate + dTMP [RHEA:12104]
